Leukocyte transendothelial migration - Zalophus californianus (California sea lion)
KEGG pathway zca04670
Organism: Zalophus californianus (California sea lion) (Eukaryotes > Animals > Mammals > Carnivora)
The steps and any description are KEGG's general ones. This genome's genes are matched to them by orthology.
Class: Organismal Systems > Immune system

Interactions and regulation (reference wiring, genes placed by orthology)
- Key: -> activation, -| inhibition, => induced expression, =| repressed expression, --- binding, -+- dissociation, ..> indirect effect, -/- lost interaction, ... state change.
- RAPGEF4/RAPGEF3 -> the complex of RAP1A/RAP1B + RASSF5
- the complex of RAP1A/RAP1B + RASSF5 -> the complex of ITGB1 + ITGA4; the complex of ITGAL + ITGB2; the complex of ITGAM + ITGB2
- the complex of ITGAL + ITGB2 -> VAV1/VAV2/VAV3
- the complex of ITGAL + ITGB2 ..> PTK2B
- VAV1/VAV2/VAV3 -> RHOA/113930801 [RHOA]
- RHOA/113930801 [RHOA] -> ROCK1/ROCK2
- ROCK1/ROCK2 -> MYL2 group (MYL2, MYL5, MYL7, MYL9, MYL10, MYL11, 113912551 [MYL12], 113912552 [MYL12], 113938624 [MYL12], 113939338 [MYL12], 118356626 [MYL12], 118356629 [MYL12])
- PTK2B ..> VAV1/VAV2/VAV3
- VAV1/VAV2/VAV3 -> RAC2; CDC42 group (CDC42, 113908643 [CDC42], 113920047 [CDC42], 113931995 [CDC42], 113934992 [CDC42], 113936173 [CDC42], 113936412 [CDC42], 118356749 [CDC42]); RAC1/113919987 [RAC1]
- JAM3 --- the complex of ITGB2 + ITGAM
- F11R --- the complex of ITGB2 + ITGAL
- VCAM1 --- the complex of ITGB1 + ITGA4; MSN/EZR
- VCAM1 ..> PIK3CB group (PIK3CB, PIK3CA, PIK3CD, PIK3R3, PIK3R2, PIK3R1)
- MSN/EZR ..> ACTB/ACTG1
- PIK3CB group ..> RAC1/113919987 [RAC1]
- RAC1/113919987 [RAC1] -> the complex of CYBB + 113936564 [CYBA] + NCF2 + NCF1 + NCF4
- MSN/EZR --- ICAM1
- ICAM1 --- the complex of ITGAL + ITGB2
- ICAM1 -> PLCG1/PLCG2
- ICAM1 ..> RHOA/113930801 [RHOA]
- RHOA/113930801 [RHOA] ..> PTK2; PXN; BCAR1
- ROCK1/ROCK2 -> MYL2 group (phosphorylation)
- MYL2 group -> ACTB/ACTG1
- ACTB/ACTG1 --- CTNNA3/CTNNA1/CTNNA2
- CTNNA3/CTNNA1/CTNNA2 --- CTNNB1
- THY1 --- the complex of ITGAM + ITGB2
- THY1 -| ARHGAP35/ARHGAP5
- ARHGAP35/ARHGAP5 -| RHOA/113930801 [RHOA]
- CXCL12 --- CXCR4
- CXCR4 --- GNAI1/GNAI2/GNAI3
- CXCR4 ..> PTK2B
- GNAI1/GNAI2/GNAI3 -> PIK3CB group
- PIK3CB group -> ITK/TXK
- ITK/TXK -> VAV1/VAV2/VAV3
- JAM2 --- the complex of ITGB1 + ITGA4
- CD99/CD99L2 --- CD99/CD99L2
- PECAM1 --- CTNNB1
- PECAM1 -+- PECAM1
- PRKCA/PRKCB/PRKCG ..> PTK2; PXN; BCAR1
- RAP1A/RAP1B -| RHOA/113930801 [RHOA]; SIPA1
- RAP1A/RAP1B --- AFDN
- CLDN12 group (CLDN12, CLDN5, CLDN25, CLDN18, CLDN11, CLDN8, CLDN16, CLDN1, CLDN14, CLDN17, CLDN10, CLDN23, CLDN20, CLDN2, CLDN34, CLDN15, CLDN3, CLDN4, CLDN9, CLDN6, CLDN19, CLDN7, OCLN, ESAM, 113924559 [CLDN], 113925631 [CLDN]) --- CLDN12 group
- CDH5 --- CTNND1; CTNNB1
- CDH5 -+- CDH5

Genes
- PIK3CB (113917022): phosphatidylinositol 4,5-bisphosphate 3-kinase catalytic subunit beta isoform isoform X1 [K00922; EC 2.7.1.153]
- PIK3CA (113918898): phosphatidylinositol 4,5-bisphosphate 3-kinase catalytic subunit alpha isoform [K00922; EC 2.7.1.153]
- PIK3CD (113924761): phosphatidylinositol 4,5-bisphosphate 3-kinase catalytic subunit delta isoform isoform X1 [K00922; EC 2.7.1.153]
- PLCG1 (113938304): LOW QUALITY PROTEIN: 1-phosphatidylinositol 4,5-bisphosphate phosphodiesterase gamma-1 [K01116; EC 3.1.4.11]
- MMP2 (113936159): 72 kDa type IV collagenase [K01398; EC 3.4.24.24]
- MMP9 (113937554): LOW QUALITY PROTEIN: matrix metalloproteinase-9 [K01403; EC 3.4.24.35]
- CTNNB1 (113917714): catenin beta-1 [K02105]
- PIK3R3 (113911688): phosphatidylinositol 3-kinase regulatory subunit gamma isoform X1 [K02649]
- PIK3R2 (113917179): phosphatidylinositol 3-kinase regulatory subunit beta [K02649]
- PIK3R1 (113928897): phosphatidylinositol 3-kinase regulatory subunit alpha isoform X1 [K02649]
- PRKCA (113939477): protein kinase C alpha type isoform X1 [K02677; EC 2.7.11.13]
- CXCR4 (113919282): C-X-C chemokine receptor type 4 isoform X1 [K04189]
- RAPGEF4 (113919486): Rap guanine nucleotide exchange factor 4 [K04351]
- RAP1A (113928623): ras-related protein Rap-1A isoform X1 [K04353]
- 113919987: Ras-related C3 botulinum toxin substrate 1 [K04392]
- RAC1 (113932378): ras-related C3 botulinum toxin substrate 1 [K04392]
- 113908643: cell division control protein 42 [K04393]
- 113920047: cell division control protein 42 [K04393]
- CDC42 (113929757): cell division control protein 42 homolog isoform X1 [K04393]
- 113931995: cell division control protein 42 [K04393]
- 113934992: cell division control protein 42 [K04393]
- 113936173: cell division control protein 42 [K04393]
- 113936412: cell division control protein 42 [K04393]
- 118356749: cell division control protein 42 [K04393]
- MAPK12 (113921975): mitogen-activated protein kinase 12 isoform X1 [K04441; EC 2.7.11.24]
- MAPK11 (113923113): mitogen-activated protein kinase 11 isoform X1 [K04441; EC 2.7.11.24]
- MAPK14 (113926549): mitogen-activated protein kinase 14 isoform X1 [K04441; EC 2.7.11.24]
- MAPK13 (113927499): mitogen-activated protein kinase 13 isoform X1 [K04441; EC 2.7.11.24]
- RHOA (113916294): transforming protein RhoA [K04513]
- 113930801: Ras homolog gene family, member A [K04513]
- ROCK1 (113912439): rho-associated protein kinase 1 isoform X1 [K04514; EC 2.7.11.39]
- GNAI1 (113911420): guanine nucleotide-binding protein G(i) subunit alpha-1 [K04630]
- GNAI2 (113917448): guanine nucleotide-binding protein G(i) subunit alpha-2 [K04630]
- GNAI3 (113930637): guanine nucleotide-binding protein G(i) subunit alpha [K04630]
- CTNND1 (113914850): catenin (cadherin-associated protein), delta 1 [K05690]
- CTNNA3 (113922759): catenin alpha [K05691]
- CTNNA1 (113929724): catenin alpha [K05691]
- CTNNA2 (113937629): catenin alpha [K05691]
- ACTB (113932833): actin, cytoplasmic 1 [K05692]
- ACTG1 (113939792): actin, cytoplasmic 2 [K05692]
- ACTN1 (113909646): alpha-actinin-1 isoform X1 [K05699]
- ACTN4 (113935492): alpha-actinin-4 isoform X1 [K05699]
- VCL (113923343): vinculin [K05700]
- AFDN (113927317): afadin isoform X1 [K05702]
- ITGAL (113932959): integrin alpha-L isoform X1 [K05718]
- ITGB1 (113921510): integrin beta-1 isoform X1 [K05719]
- PTK2 (113910123): focal adhesion kinase 1 isoform X1 [K05725; EC 2.7.10.2]
- BCAR1 (113936040): breast cancer anti-estrogen resistance protein 1 isoform X1 [K05726]
- VAV1 (113917495): proto-oncogene vav isoform X1 [K05730]
- VAV2 (113934411): guanine nucleotide exchange factor VAV2 isoform X1 [K05730]
- VAV3 (113936670): guanine nucleotide exchange factor VAV3 isoform X1 [K05730]
- ARHGAP35 (113935486): glucocorticoid receptor DNA-binding factor 1 [K05732]
- PXN (113912633): paxillin isoform X1 [K05760]
- MSN (113930697): moesin [K05763]
- PLCG2 (113936075): 1-phosphatidylinositol 4,5-bisphosphate phosphodiesterase gamma-2 [K05859; EC 3.1.4.11]
- PTK2B (113924963): protein-tyrosine kinase 2-beta isoform X1 [K05871; EC 2.7.10.2]
- CLDN12 (113911709): claudin-12 [K06087]
- CLDN5 (113913263): claudin-5 [K06087]
- CLDN25 (113915321): putative claudin-25 [K06087]
- CLDN18 (113916253): claudin-18 isoform X1 [K06087]
- CLDN11 (113917226): claudin-11 [K06087]
- CLDN8 (113917434): claudin-8 [K06087]
- CLDN16 (113918054): claudin-16 isoform X1 [K06087]
- CLDN1 (113918136): claudin-1 [K06087]
- CLDN14 (113918346): claudin-14 [K06087]
- CLDN17 (113918855): claudin-17 [K06087]
- CLDN10 (113919929): claudin-10 isoform X1 [K06087]
- 113924559: claudin [K06087]
- CLDN23 (113924813): claudin-23 [K06087]
- 113925631: claudin [K06087]
- CLDN20 (113926929): claudin-20 [K06087]
- CLDN2 (113930691): claudin-2 [K06087]
- CLDN34 (113930998): claudin-34 isoform X1 [K06087]
- CLDN15 (113931836): claudin-15 isoform X1 [K06087]
- CLDN3 (113932724): claudin-3 [K06087]
- CLDN4 (113932725): claudin-4 [K06087]
- CLDN9 (113933032): claudin-9 [K06087]
- CLDN6 (113933055): claudin-6 [K06087]
- CLDN19 (113936028): claudin-19 isoform X1 [K06087]
- CLDN7 (113939365): claudin-7 [K06087]
- OCLN (113929820): occludin isoform X1 [K06088]
- F11R (113932394): junctional adhesion molecule A isoform X1 [K06089]
- VASP (113936392): vasodilator-stimulated phosphoprotein [K06274]
- ITGAM (113933244): integrin alpha-M isoform X1 [K06461]
- ITGB2 (113918669): integrin beta-2 isoform X1 [K06464]
- PECAM1 (113939176): platelet/endothelial cell adhesion molecule [K06471]
- ITGA4 (113919813): integrin alpha-4 isoform X1 [K06483]
- ICAM1 (113916701): intercellular adhesion molecule 1 [K06490]
- THY1 (113914187): Thy-1 cell surface antigen [K06514]
- CD99 (113930640): CD99 antigen [K06520]
- CD99L2 (113931356): CD99 antigen [K06520]
- VCAM1 (113927174): vascular cell adhesion protein 1 [K06527]
- CDH5 (113935769): cadherin 5, type 2, VE-cadherin [K06533]
- JAM2 (113918659): junctional adhesion molecule B isoform X2 [K06735]
- JAM3 (113914305): junctional adhesion molecule C isoform X1 [K06785]
- ESAM (113914740): endothelial cell adhesion molecule [K06787]
- PTPN11 (113912429): tyrosine-protein phosphatase non-receptor type 11 isoform X1 [K07293; EC 3.1.3.48]
- 113934090: LOW QUALITY PROTEIN: tyrosine-protein phosphatase non-receptor type 11-like [K07293; EC 3.1.3.48]
- ITK (113929341): tyrosine-protein kinase ITK/TSK isoform X1 [K07363; EC 2.7.10.2]
- RAP1B (113921540): ras-related protein Rap-1b [K07836]
- RAC2 (113922696): ras-related C3 botulinum toxin substrate 2 isoform X1 [K07860]
- RHOH (113924337): Ras homolog gene family, member H [K07873]
- EZR (113926457): ezrin isoform X1 [K08007]
- 113936564: cytochrome b-245, alpha polypeptide [K08009]
- NCF2 (113931998): neutrophil cytosol factor 2 isoform X1 [K08010]
- NCF1 (113931739): neutrophil cytosol factor 1 [K08011]
- NCF4 (113923107): neutrophil cytosol factor 4 [K08012]
- SIPA1 (113915295): signal-induced proliferation-associated gene 1 [K08013]
- RAPGEF3 (113922250): Rap guanine nucleotide exchange factor 3 [K08014]
- RASSF5 (113932735): Ras association domain-containing protein 5 [K08015]
- TXK (113925946): tyrosine-protein kinase TXK isoform X1 [K08016; EC 2.7.10.2]
- CXCL12 (113919912): stromal cell-derived factor 1 isoform X1 [K10031]
- MYL2 (113912842): myosin regulatory light chain 2, ventricular/cardiac muscle isoform [K10351]
- MYL5 (113924718): myosin regulatory light chain 5 [K12753]
- MYL7 (113911387): myosin regulatory light chain 7 [K12754]
- MYL9 (113937046): myosin regulatory light polypeptide 9 [K12755]
- MYL10 (113932085): myosin regulatory light chain 10 [K12756]
- 113912551: myosin regulatory light chain 12 [K12757]
- 113912552: myosin regulatory light chain 12 [K12757]
- 113938624: myosin regulatory light chain 12 [K12757]
- 113939338: myosin regulatory light chain 12 [K12757]
- 118356626: myosin regulatory light chain 12 [K12757]
- 118356629: myosin regulatory light chain 12 [K12757]
- MYL11 (113932339): fast skeletal myosin light chain 2 [K12758]
- ARHGAP5 (113908651): Rho GTPase-activating protein 5 [K13709]
- ROCK2 (113937156): rho-associated protein kinase 2 isoform X1 [K17388; EC 2.7.11.39]
- PRKCB (113932280): protein kinase C beta type isoform X1 [K19662; EC 2.7.11.13]
- PRKCG (113935801): protein kinase C gamma type isoform X1 [K19663; EC 2.7.11.13]
- CYBB (113930268): NADPH oxidase 2 [K21421; EC 1.-.-.-]
